Carbohydrates and related molecules in Kozakia baliensis DSM 14400
Subsystem of EMBL GEMs Kozakia baliensis DSM 14400, a genome-scale metabolic model of Kozakia baliensis DSM 14400. It holds 5 reactions and 2 genes.
The model file names no subsystems; reactions are grouped by the subsystem or pathway that their identifiers have in BiGG, VMH, KEGG or MetaCyc, so a group may be only a fragment of its pathway.

reaction | equation | compartment | EC | gene rule | PMID
ALDD31_1: Aldehyde dehydrogenase  aminoacetaldehyde  NAD | H2O + NAD+ + Aminoacetaldehyde → Glycine + H+ + NADH | cytosol | - | - | -
ALDD6: Aldehyde dehydrogenase  hexanal  NAD | H2O + NAD+ + Hexanal → 2 H+ + Hexanoate (n-C6:0) + NADH | cytosol | 1.2.1.3, 1.2.1.36, 1.2.1.48 | - | -
ARABRr: Arabinose reductase | L-Arabinose + H+ + NADPH ⇌ NADP+ + L Arabinitol | cytosol | 1.1.1.2, 1.1.1.21 | WP_083278248.1 | -
FORAMD | H2O + Formamide → Formate + Ammonium | cytosol | 3.5.1.49 | WP_070402202.1 | -
MCA: Methyl cis aconitase | 2-Methylcitrate ⇌ Methylisocitrate | cytosol | - | - | -